Organism: Pluralibacter gergoviae. Proteins placed by automatic annotation (unreviewed entries).

Sub-pathway: L-valine from pyruvate
Step 1 of 4: acetolactate synthase (EC 2.2.1.6). Genes: ABW06_16440 (A0A089PJV8), ilvH (ABW06_12140, A0A089R8I5), ABW06_12135 (A0A0J5L0R3), ABW06_16445 (A0A0J5LN45), ABW06_19730 (A0A0J5MCK9)
  2 pyruvate + H(+) = (2S)-2-acetolactate + CO2 [RHEA:25249]
Step 2 of 4: ketol-acid reductoisomerase (NADP(+)) (EC 1.1.1.86); ketol-acid reductoisomerase [NAD(P)(+)] (EC 1.1.1.383). Genes: ilvC (ABW06_19760, A0A0J5L053)
  (2R)-2,3-dihydroxy-3-methylbutanoate + NADP(+) = (2S)-2-acetolactate + NADPH + H(+) [RHEA:22068]
  (2R,3R)-2,3-dihydroxy-3-methylpentanoate + NADP(+) = (S)-2-ethyl-2-hydroxy-3-oxobutanoate + NADPH + H(+) [RHEA:13493]
Step 3 of 4: dihydroxy-acid dehydratase (EC 4.2.1.9). Genes: ilvD (ABW06_19745, A0A0J5KVY1)
  (2R)-2,3-dihydroxy-3-methylbutanoate = 3-methyl-2-oxobutanoate + H2O [RHEA:24809]
  (2R,3R)-2,3-dihydroxy-3-methylpentanoate = (S)-3-methyl-2-oxopentanoate + H2O [RHEA:27694]
Step 4 of 4: branched-chain-amino-acid transaminase (EC 2.6.1.42). Genes: ilvE (ABW06_19740, A0A089PM69)
  L-leucine + 2-oxoglutarate = 4-methyl-2-oxopentanoate + L-glutamate [RHEA:18321]
  L-valine + 2-oxoglutarate = 3-methyl-2-oxobutanoate + L-glutamate [RHEA:24813]
  L-isoleucine + 2-oxoglutarate = (S)-3-methyl-2-oxopentanoate + L-glutamate [RHEA:24801]

Pathway: L-valine biosynthesis (amino-acid biosynthesis) in Pluralibacter gergoviae.
